Photosynthesis > photorespiration
Brachypodium distachyon, MapMan bin assignment (PLAZA 5.0)

Identifier: 1.3
Parent bin: Photosynthesis
Child terms with annotated genes: Photosynthesis > photorespiration > phosphoglycolate phosphatase (2); Photosynthesis > photorespiration > glycolate oxidase (3); Photosynthesis > photorespiration > aminotransferase activities (2); Photosynthesis > photorespiration > glycine decarboxylase complex (6); Photosynthesis > photorespiration > serine hydroxymethyltransferase (SHM) (4); Photosynthesis > photorespiration > hydroxypyruvate reductase activities (8); Photosynthesis > photorespiration > glycerate kinase (1); Photosynthesis > photorespiration > glycerate:glycolate transporter (1)

Photosynthesis > photorespiration > phosphoglycolate phosphatase (2):
- LOC100836828 (phosphoglycolate phosphatase 1B, chloroplastic)
- LOC100826858 (phosphoglycolate phosphatase 2)

Photosynthesis > photorespiration > glycolate oxidase (3):
Bradi5g22250, LOC100835569, LOC100842068

Photosynthesis > photorespiration > aminotransferase activities (2):
- LOC100842260 (serine--glyoxylate aminotransferase)
- LOC100844005 (glutamate--glyoxylate aminotransferase 2)

Photosynthesis > photorespiration > glycine decarboxylase complex (6):
- LOC100823154 (dihydrolipoyl dehydrogenase 1, mitochondrial)
- LOC100824105 (glycine cleavage system H protein, mitochondrial)
- LOC100824957 (aminomethyltransferase, mitochondrial)
- LOC100828497 (glycine cleavage system H protein 2, mitochondrial)
- LOC100830109 (dihydrolipoyl dehydrogenase, mitochondrial)
- LOC100845191 (glycine dehydrogenase (decarboxylating) 2, mitochondrial)

Photosynthesis > photorespiration > serine hydroxymethyltransferase (SHM) (4):
- LOC100825645 (serine hydroxymethyltransferase 4)
- LOC100825964 (serine hydroxymethyltransferase 4)
- LOC100839382 (serine hydroxymethyltransferase 7)
- LOC100843106 (serine hydroxymethyltransferase 1, mitochondrial)

Photosynthesis > photorespiration > hydroxypyruvate reductase activities (8):
LOC100834161 LOC100833542 LOC100831724 LOC100833233 LOC100845759 LOC106866341 LOC100838606 LOC100833965

Photosynthesis > photorespiration > glycerate kinase (1):
- LOC100840924 (D-glycerate 3-kinase, chloroplastic)

Photosynthesis > photorespiration > glycerate:glycolate transporter (1):
LOC100827390
